A KEGG organism pathway
Organism: Sinorhizobium fredii HH103 (Prokaryotes > Bacteria > Alphaproteobacteria > Sinorhizobium)
Genes are placed on KEGG's reference pathway by orthology. The organism may not use every step.

Genes:
secY (SFHH103_01095): secY [K03076]
SFHH103_01061: hypothetical protein [K03073]
secG (SFHH103_01162): Protein-export membrane protein secG [K03075]
secD2 (SFHH103_01261): Protein-export membrane protein secD [K12257]
secD (SFHH103_00220): Protein-export membrane protein SecD [K12257]
yajC (SFHH103_01260): preprotein translocase [K03210]
yidC (SFHH103_00082): putative inner membrane protein translocase component YidC [K03217]
secA (SFHH103_02600): Protein translocase subunit secA [K03070; EC 7.4.2.8]
secB (SFHH103_03504): Protein-export chaperone SecB [K03071]
ffh (SFHH103_03247): Signal recognition 54 kDa protein [K03106; EC 3.6.5.4]
ftsY (SFHH103_03252): Signal recognition 54 kDa protein SRP54 [K03110]
tatA (SFHH103_01251): Sec-independent protein translocase protein tatA/E homolog [K03116]
tatB (SFHH103_01252): putative sec-independent protein secretion pathway component TatB [K03117]
tatC (SFHH103_01253): predicted sec-independent protein translocase component TatC [K03118]
lebB (SFHH103_00760): lebB [K03100; EC 3.4.21.89]
lspA (SFHH103_00025): lspA [K03101; EC 3.4.23.36]

The pathway described above: Protein export - Sinorhizobium fredii HH103
KEGG pathway sfh03060
Class: Genetic Information Processing > Folding, sorting and degradation
